Pyruvate fermentation in Arcanobacterium buesumense

Class: Fermentation. Proteins placed by automatic annotation (unreviewed entries).

Sub-pathway: formate from pyruvate
Step 1 of 1: formate C-acetyltransferase (EC 2.3.1.54). Genes: pflB (HC352_02220, A0A6H2EKL7)
  formate + acetyl-CoA = pyruvate + CoA [RHEA:11844]
